MapMan bin: Protein biosynthesis > translation initiation > eIF2A-eIF5B initiator tRNA carrier complex > Met-tRNA positioning component eIF5B
Species: Fragaria vesca
Database: MapMan bin assignment (PLAZA 5.0)
Identifier: 17.4.3.2
Parent bin: Protein biosynthesis > translation initiation > eIF2A-eIF5B initiator tRNA carrier complex

Genes assigned to this bin (2):
- FvH4_4g36100
- FvH4_2g13940
